A KEGG organism pathway
Organism: Alkalitalea saponilacus (Prokaryotes > Bacteria > Bacteroidota > Alkalitalea)
Genes are placed on KEGG's reference pathway by orthology. The organism may not use every step.
Only part of this genome's gene assignments is listed here.

Reaction sequence 1:
1. Carbamoyl phosphate + L-Ornithine => L-Citrulline. Carbamoyl phosphate + L-Ornithine <=> Orthophosphate + L-Citrulline (R01398, EC 2.1.3.3). Catalysed by ornithine carbamoyltransferase: argF (CDL62_18080).
2. L-Citrulline + L-Aspartate => N-(L-Arginino)succinate. ATP + L-Citrulline + L-Aspartate <=> AMP + Diphosphate + N-(L-Arginino)succinate (R01954, EC 6.3.4.5). Catalysed by argininosuccinate synthase: CDL62_05620.
3. N-(L-Arginino)succinate => L-Arginine + Fumarate. N-(L-Arginino)succinate <=> Fumarate + L-Arginine (R01086, EC 4.3.2.1). Catalysed by argininosuccinate lyase: argH (CDL62_05570).

Reaction sequence 2 (genes listed for only part of it):
1. L-Glutamate => N-Acetyl-L-glutamate. Reaction R00259.
2. N-Acetyl-L-glutamate => N-Acetyl-L-glutamate 5-phosphate. ATP + N-Acetyl-L-glutamate <=> ADP + N-Acetyl-L-glutamate 5-phosphate (R02649, EC 2.7.2.8). Catalysed by acetylglutamate kinase: argB (CDL62_05580).
3. N-Acetyl-L-glutamate 5-phosphate => N-Acetyl-L-glutamate 5-semialdehyde. N-Acetyl-L-glutamate 5-semialdehyde + Orthophosphate + NADP+ <=> N-Acetyl-L-glutamate 5-phosphate + NADPH + H+ (R03443, EC 1.2.1.38). Catalysed by N-acetyl-gamma-glutamyl-phosphate reductase: CDL62_05615.
4. N-Acetyl-L-glutamate 5-semialdehyde => N-Acetylornithine. N-Acetylornithine + 2-Oxoglutarate <=> N-Acetyl-L-glutamate 5-semialdehyde + L-Glutamate (R02283, EC 2.6.1.11). Catalysed by acetylornithine/N-succinyldiaminopimelate aminotransferase: CDL62_05610.
5. N-Acetylornithine + Carbamoyl phosphate => N-Acetyl-L-citrulline. Reaction R07245.
6. N-Acetyl-L-citrulline => L-Citrulline. N-Acetyl-L-citrulline + H2O <=> Acetate + L-Citrulline (R09107, EC 3.5.1.16). Catalysed by acetylornithine deacetylase: CDL62_05575.
7. L-Citrulline + L-Aspartate => N-(L-Arginino)succinate. Reaction R01954 (CDL62_05620), as in step 2 of reaction sequence 1.
8. N-(L-Arginino)succinate => L-Arginine + Fumarate. Reaction R01086 (argH), as in step 3 of reaction sequence 1.

Reaction sequence 3 (genes listed for only part of it):
1. Ammonia => L-Glutamine. ATP + L-Glutamate + Ammonia <=> ADP + Orthophosphate + L-Glutamine (R00253, EC 6.3.1.2). Catalysed by glutamine synthetase: CDL62_11360.
2. L-Glutamine => Carbamoyl phosphate. 2 ATP + L-Glutamine + HCO3- + H2O <=> 2 ADP + Orthophosphate + L-Glutamate + Carbamoyl phosphate (R00575, EC 6.3.5.5). Catalysed by carbamoyl-phosphate synthase large subunit: CDL62_05635, CDL62_09600; carbamoyl-phosphate synthase small subunit: CDL62_05560.
3. Carbamoyl phosphate => L-Citrulline. Reaction R01398 (argF), as in step 1 of reaction sequence 1.
4. L-Citrulline => N-(L-Arginino)succinate. Reaction R01954 (CDL62_05620), as in step 2 of reaction sequence 1.
5. N-(L-Arginino)succinate => L-Arginine. Reaction R01086 (argH), as in step 3 of reaction sequence 1.
6. L-Arginine => CO2 + Ammonia. Reaction R13308.

Further reactions:
N-Acetylornithine => L-Ornithine. N-Acetylornithine + H2O <=> Acetate + L-Ornithine (R00669, EC 3.5.1.16). Catalysed by acetylornithine deacetylase: CDL62_05575.
L-Glutamate <=> Ammonia. L-Glutamate + NADP+ + H2O <=> 2-Oxoglutarate + Ammonia + NADPH + H+ (R00248, EC 1.4.1.4). Catalysed by glutamate dehydrogenase (NADP+): CDL62_10610, CDL62_14145.
L-Glutamine => Ammonia. L-Glutamine + H2O <=> L-Glutamate + Ammonia (R00256, EC 6.3.5.5). Catalysed by carbamoyl-phosphate synthase large subunit: CDL62_05635, CDL62_09600; carbamoyl-phosphate synthase small subunit: CDL62_05560.
2-Oxoglutarate => L-Glutamate. L-Aspartate + 2-Oxoglutarate <=> Oxaloacetate + L-Glutamate (R00355, EC 2.6.1.1). Catalysed by aspartate aminotransferase: CDL62_05340.

This pathway is Arginine biosynthesis - Alkalitalea saponilacus.
KEGG pathway asx00220
Class: Metabolism > Amino acid metabolism

Modules complete in this genome:
Arginine biosynthesis, ornithine => arginine (M00844)
